ecModel (Yeast-Species-GEMs, ec_Naumovozyma_castellii_GEM): Glycosylphosphatidylinositol (GPI)-anchor biosynthesis
Organism: Naumovozyma castellii
14 reactions and 9 genes.

1. GPI-anchor assembly, step 2 (r_0518), EC 3.5.1.89
   6-(N-acetyl-alpha-D-glucosaminyl)-1-phosphatidyl-1D-myo-inositol + H2O → 6-(alpha-D-glucosaminyl)-1-phosphatidyl-1D-myo-inositol + acetate + H+  (endoplasmic reticulum)
   Genes: GPI12 [G0VC21_NAUCC]

2. GPI-anchor assembly, step 2 (reversible) (r_0518_REV), EC 3.5.1.89
   6-(alpha-D-glucosaminyl)-1-phosphatidyl-1D-myo-inositol + acetate + H+ → 6-(N-acetyl-alpha-D-glucosaminyl)-1-phosphatidyl-1D-myo-inositol + H2O  (endoplasmic reticulum)
   Genes: GPI12 [G0VC21_NAUCC]

3. acylation of GPI inositol at 2 position, GPI-anchor assembly, step 3 (No1) (r_0137No1)
   6-(alpha-D-glucosaminyl)-1-phosphatidyl-1D-myo-inositol [endoplasmic reticulum] + palmitoyl-CoA [endoplasmic reticulum] + 0.0017361 prot_G0V7Q3 [cytoplasm] → 6-(alpha-D-glucosaminyl)-O-acyl-1-phosphatidyl-1D-myo-inositol [endoplasmic reticulum] + CoA [endoplasmic reticulum]
   Genes: GWT1 [G0V7Q3_NAUCC]

4. GPI-anchor assembly, step 5 (No1) (r_0519No1)
   6-(alpha-D-glucosaminyl)-O-acyl-1-phosphatidyl-1D-myo-inositol [endoplasmic reticulum] + dolichyl D-mannosyl phosphate [endoplasmic reticulum] + 5.848e-07 prot_G0VAV9 [cytoplasm] + 5.848e-07 prot_G0VDX0 [cytoplasm] → 6-O-[alpha-D-mannosyl-(1->4)-alpha-D-glucosaminyl]-O-acyl-1-phosphatidyl-1D-myo-inositol [endoplasmic reticulum] + dolichyl phosphate [endoplasmic reticulum]
   Genes: PBN1 [G0VAV9_NAUCC] and GPI14 [G0VDX0_NAUCC]

5. GPI-anchor assembly, step 6 (r_0520), EC 2.-.-.-
   6-O-[alpha-D-mannosyl-(1->4)-alpha-D-glucosaminyl]-O-acyl-1-phosphatidyl-1D-myo-inositol + phosphatidylethanolamine backbone → 6-O-{2-O-[(2-aminoethyl)phosphoryl]-alpha-D-mannosyl-(1->4)-alpha-D-glucosaminyl}-O-acyl-1-phosphatidyl-1D-myo-inositol  (endoplasmic reticulum)
   Genes: MCD4 [G0VAI0_NAUCC]

6. GPI-anchor assembly, step 6 (reversible) (r_0520_REV), EC 2.-.-.-
   6-O-{2-O-[(2-aminoethyl)phosphoryl]-alpha-D-mannosyl-(1->4)-alpha-D-glucosaminyl}-O-acyl-1-phosphatidyl-1D-myo-inositol → 6-O-[alpha-D-mannosyl-(1->4)-alpha-D-glucosaminyl]-O-acyl-1-phosphatidyl-1D-myo-inositol + phosphatidylethanolamine backbone  (endoplasmic reticulum)
   Genes: MCD4 [G0VAI0_NAUCC]

7. GPI-anchor assembly, step 5 (reversible) (No1) (r_0519_REVNo1)
   6-O-[alpha-D-mannosyl-(1->4)-alpha-D-glucosaminyl]-O-acyl-1-phosphatidyl-1D-myo-inositol [endoplasmic reticulum] + dolichyl phosphate [endoplasmic reticulum] + 5.848e-07 prot_G0VAV9 [cytoplasm] + 5.848e-07 prot_G0VDX0 [cytoplasm] → 6-(alpha-D-glucosaminyl)-O-acyl-1-phosphatidyl-1D-myo-inositol [endoplasmic reticulum] + dolichyl D-mannosyl phosphate [endoplasmic reticulum]
   Genes: PBN1 [G0VAV9_NAUCC] and GPI14 [G0VDX0_NAUCC]

8. acylation of GPI inositol at 2 position, GPI-anchor assembly, step 3 (reversible) (No1) (r_0137_REVNo1)
   6-(alpha-D-glucosaminyl)-O-acyl-1-phosphatidyl-1D-myo-inositol [endoplasmic reticulum] + CoA [endoplasmic reticulum] + 2.0129e-05 prot_G0V7Q3 [cytoplasm] → 6-(alpha-D-glucosaminyl)-1-phosphatidyl-1D-myo-inositol [endoplasmic reticulum] + palmitoyl-CoA [endoplasmic reticulum]
   Genes: GWT1 [G0V7Q3_NAUCC]

9. GPI-anchor assembly, step 8 (r_0522), EC 2.4.1.-
   6-O-{alpha-D-mannosyl-(1->6)-2-O-[(2-aminoethyl)phosphoryl]-alpha-D-mannosyl-(1->4)-alpha-D-glucosaminyl}-O-acyl-1-phosphatidyl-1D-myo-inositol + dolichyl D-mannosyl phosphate → 6-O-{alpha-D-mannosyl-(1->2)-alpha-D-mannosyl-(1->6)-2-O-[(2-aminoethyl)phosphoryl]-alpha-D-mannosyl-(1->4)-alpha-D-glucosaminyl}-O-acyl-1-phosphatidyl-1D-myo-inositol  (endoplasmic reticulum)
   Genes: GPI10 [G0VDN0_NAUCC]

10. GPI-anchor assembly, step 9 (r_0523), EC 2.-.-.-
   6-O-{alpha-D-mannosyl-(1->2)-alpha-D-mannosyl-(1->6)-2-O-[(2-aminoethyl)phosphoryl]-alpha-D-mannosyl-(1->4)-alpha-D-glucosaminyl}-O-acyl-1-phosphatidyl-1D-myo-inositol + phosphatidylethanolamine backbone → 6-[6-(2-aminoethylphosphoryl)-alpha-mannosyl-(1->6)-2-(2-aminoethylphosphoryl)-alpha-mannosyl-(1->6)-alpha-2-(2-aminoethylphosphoryl)mannosyl-(1->4)-alpha-glucosaminyl]-O-acyl-1-phosphatidyl-1D-myo-inositol + diglyceride backbone  (endoplasmic reticulum)
   Genes: GPI11 [G0VGY2_NAUCC] or GPI13 [G0VDK8_NAUCC]

11. GPI-anchor assembly, step 9 (reversible) (r_0523_REV), EC 2.-.-.-
   6-[6-(2-aminoethylphosphoryl)-alpha-mannosyl-(1->6)-2-(2-aminoethylphosphoryl)-alpha-mannosyl-(1->6)-alpha-2-(2-aminoethylphosphoryl)mannosyl-(1->4)-alpha-glucosaminyl]-O-acyl-1-phosphatidyl-1D-myo-inositol + diglyceride backbone → 6-O-{alpha-D-mannosyl-(1->2)-alpha-D-mannosyl-(1->6)-2-O-[(2-aminoethyl)phosphoryl]-alpha-D-mannosyl-(1->4)-alpha-D-glucosaminyl}-O-acyl-1-phosphatidyl-1D-myo-inositol + phosphatidylethanolamine backbone  (endoplasmic reticulum)
   Genes: GPI11 [G0VGY2_NAUCC] or GPI13 [G0VDK8_NAUCC]

12. GPI-anchor assembly, step 8 (reversible) (r_0522_REV), EC 2.4.1.-
   6-O-{alpha-D-mannosyl-(1->2)-alpha-D-mannosyl-(1->6)-2-O-[(2-aminoethyl)phosphoryl]-alpha-D-mannosyl-(1->4)-alpha-D-glucosaminyl}-O-acyl-1-phosphatidyl-1D-myo-inositol → 6-O-{alpha-D-mannosyl-(1->6)-2-O-[(2-aminoethyl)phosphoryl]-alpha-D-mannosyl-(1->4)-alpha-D-glucosaminyl}-O-acyl-1-phosphatidyl-1D-myo-inositol + dolichyl D-mannosyl phosphate  (endoplasmic reticulum)
   Genes: GPI10 [G0VDN0_NAUCC]

13. GPI-anchor assembly, step 7 (reversible) (No1) (r_0521_REVNo1)
   6-O-{alpha-D-mannosyl-(1->6)-2-O-[(2-aminoethyl)phosphoryl]-alpha-D-mannosyl-(1->4)-alpha-D-glucosaminyl}-O-acyl-1-phosphatidyl-1D-myo-inositol [endoplasmic reticulum] + dolichyl phosphate [endoplasmic reticulum] + 5.848e-07 prot_G0VFF1 [cytoplasm] → 6-O-{2-O-[(2-aminoethyl)phosphoryl]-alpha-D-mannosyl-(1->4)-alpha-D-glucosaminyl}-O-acyl-1-phosphatidyl-1D-myo-inositol [endoplasmic reticulum] + dolichyl D-mannosyl phosphate [endoplasmic reticulum]
   Genes: GPI18 [G0VFF1_NAUCC]

14. GPI-anchor assembly, step 7 (No1) (r_0521No1)
   6-O-{2-O-[(2-aminoethyl)phosphoryl]-alpha-D-mannosyl-(1->4)-alpha-D-glucosaminyl}-O-acyl-1-phosphatidyl-1D-myo-inositol [endoplasmic reticulum] + dolichyl D-mannosyl phosphate [endoplasmic reticulum] + 5.848e-07 prot_G0VFF1 [cytoplasm] → 6-O-{alpha-D-mannosyl-(1->6)-2-O-[(2-aminoethyl)phosphoryl]-alpha-D-mannosyl-(1->4)-alpha-D-glucosaminyl}-O-acyl-1-phosphatidyl-1D-myo-inositol [endoplasmic reticulum] + dolichyl phosphate [endoplasmic reticulum]
   Genes: GPI18 [G0VFF1_NAUCC]